UMP biosynthesis via salvage pathway in Clostridium scatologenes

Class: Pyrimidine metabolism. Proteins placed by automatic annotation (unreviewed entries).

Sub-pathway: UMP from uracil
Step 1 of 1: uracil phosphoribosyltransferase (EC 2.4.2.9). Genes: upp (CSCA_3924, A0A0E3K372)
  UMP + diphosphate = 5-phospho-alpha-D-ribose 1-diphosphate + uracil [RHEA:13017]

Sub-pathway: UMP from uridine
Step 1 of 1: uridine/cytidine kinase (EC 2.7.1.48). Genes: udk (CSCA_2875, A0A0E3M8M9)
  uridine + ATP = UMP + ADP + H(+) [RHEA:16825]
  cytidine + ATP = CMP + ADP + H(+) [RHEA:24674]
